# Psma4
Organism: Mus musculus (translated from human by orthology)
Evidence: text mining, prediction, high-throughput screens or automatic expansion of pathway diagrams; not curated as such by hand
Identifier: Q9R1P0
Protein name: Proteasome subunit alpha type-4

Text-mined or predicted regulation:
Crem (cAMP-responsive element modulator) induces transcription of Psma4 [ExTRI; PMID 14534319]
Transcription factors without a cited paper, each regulates transcription of Psma4: E2f1 [ARACNe-GTEx, RegNetwork, TRED, DoRothEA confidence D]; Ets1, Gata2 [PAZAR, DoRothEA confidence D]; Stat1 [ARACNe-GTEx, PAZAR, DoRothEA confidence D]